Valine, leucine and isoleucine biosynthesis in Eremothecium sinecaudum
Subsystem of ecModel_batch_improved (Yeast-Species-GEMs, ec_Eremothecium_sinecaudum_GEM), a genome-scale metabolic model of Eremothecium sinecaudum. It holds 30 reactions and 10 genes.

reaction | equation | compartment | EC | gene rule | PMID
acetolactate synthase | H+ + 2 pyruvate → 2-acetyllactic acid + CO2 | mitochondrion | 2.2.1.6 | (A0A0X8HRC3_9SACH and A0A109V045_9SACH) or A0A109V045_9SACH | -
acetohydroxy acid isomeroreductase (No1) | 2-acetyllactic acid [mitochondrion] + H+ [mitochondrion] + NADPH [mitochondrion] + 0.00039683 prot_A0A109UZP0 [cytoplasm] → (R)-2,3-dihydroxy-3-methylbutanoate [mitochondrion] + NADP(+) [mitochondrion] | several | - | A0A109UZP0_9SACH | -
dihydroxy-acid dehydratase (2,3-dihydroxy-3-methylbutanoate) | (R)-2,3-dihydroxy-3-methylbutanoate → 3-methyl-2-oxobutanoate + H2O | mitochondrion | 4.2.1.9 | A0A120K0U6_9SACH | -
2-isopropylmalate synthase | 3-methyl-2-oxobutanoate + acetyl-CoA + H2O → 2-isopropylmalate + CoA + H+ | mitochondrion | 2.3.3.13 | A0A120K1U0_9SACH | -
valine transaminase, mitochondiral (reversible) (No1) | 3-methyl-2-oxobutanoate [mitochondrion] + L-glutamate [mitochondrion] + 2.584e-07 prot_A0A0X8HUY9 [cytoplasm] → 2-oxoglutarate [mitochondrion] + L-valine [mitochondrion] | several | - | A0A0X8HUY9_9SACH | -
isoleucine transaminase (No1) | 2-oxoglutarate [mitochondrion] + L-isoleucine [mitochondrion] + 2.584e-07 prot_A0A0X8HUY9 [cytoplasm] → (S)-3-methyl-2-oxopentanoate [mitochondrion] + L-glutamate [mitochondrion] | several | - | A0A0X8HUY9_9SACH | -
isoleucine transaminase (reversible) (No1) | (S)-3-methyl-2-oxopentanoate [mitochondrion] + L-glutamate [mitochondrion] + 2.584e-07 prot_A0A0X8HUY9 [cytoplasm] → 2-oxoglutarate [mitochondrion] + L-isoleucine [mitochondrion] | several | - | A0A0X8HUY9_9SACH | -
leucine transaminase (No1) | 2-oxoglutarate [mitochondrion] + L-leucine [mitochondrion] + 3.0933e-07 prot_A0A0X8HUY9 [cytoplasm] → 4-methyl-2-oxopentanoate [mitochondrion] + L-glutamate [mitochondrion] | several | - | A0A0X8HUY9_9SACH | -
leucine transaminase (reversible) (No1) | 4-methyl-2-oxopentanoate [mitochondrion] + L-glutamate [mitochondrion] + 2.584e-07 prot_A0A0X8HUY9 [cytoplasm] → 2-oxoglutarate [mitochondrion] + L-leucine [mitochondrion] | several | - | A0A0X8HUY9_9SACH | -
valine transaminase, mitochondiral (No1) | 2-oxoglutarate [mitochondrion] + L-valine [mitochondrion] + 2.2474e-07 prot_A0A0X8HUY9 [cytoplasm] → 3-methyl-2-oxobutanoate [mitochondrion] + L-glutamate [mitochondrion] | several | - | A0A0X8HUY9_9SACH | -
L-serine deaminase | L-serine → ammonium + pyruvate | cytoplasm | 4.3.1.17, 4.3.1.19 | A0A109UY57_9SACH | -
L-threonine deaminase | L-threonine → 2-oxobutanoate + ammonium | cytoplasm | 4.3.1.17, 4.3.1.19 | A0A109UY57_9SACH | -
2-oxo-4-methyl-3-carboxypentanoate decarboxylation (No1) | (2S)-2-isopropyl-3-oxosuccinate [mitochondrion] + H+ [mitochondrion] + 2.2474e-07 prot_A0A0X8HUY9 [cytoplasm] → 4-methyl-2-oxopentanoate [mitochondrion] + CO2 [mitochondrion] | several | - | A0A0X8HUY9_9SACH | -
L-threonine deaminase (No1) | L-threonine [mitochondrion] + 9.6787e-07 prot_A0A109UYD6 [cytoplasm] → 2-oxobutanoate [mitochondrion] + ammonium [mitochondrion] | several | - | A0A109UYD6_9SACH | -
2-aceto-2-hydroxybutanoate synthase | 2-oxobutanoate + H+ + pyruvate → (S)-2-acetyl-2-hydroxybutanoate + CO2 | mitochondrion | 2.2.1.6 | (A0A0X8HRC3_9SACH and A0A109V045_9SACH) or A0A109V045_9SACH | -
ketol-acid reductoisomerase (2-aceto-2-hydroxybutanoate) (No1) | (S)-2-acetyl-2-hydroxybutanoate [mitochondrion] + H+ [mitochondrion] + NADPH [mitochondrion] + 0.00039683 prot_A0A109UZP0 [cytoplasm] → (2R,3R)-2,3-dihydroxy-3-methylpentanoate [mitochondrion] + NADP(+) [mitochondrion] | several | - | A0A109UZP0_9SACH | -
dihydroxy-acid dehydratase (2,3-dihydroxy-3-methylpentanoate) | (2R,3R)-2,3-dihydroxy-3-methylpentanoate → (S)-3-methyl-2-oxopentanoate + H2O | mitochondrion | 4.2.1.9 | A0A120K0U6_9SACH | -
2-isopropylmalate synthase | 3-methyl-2-oxobutanoate + acetyl-CoA + H2O → 2-isopropylmalate + CoA + H+ | cytoplasm | 2.3.3.13 | A0A120K1U0_9SACH | -
2-isopropylmalate hydratase (reversible) (No1) | 2-isopropylmalate + 2.9965e-05 prot_A0A0X8HVM0 → 2-isopropylmaleic acid + H2O | cytoplasm | - | A0A0X8HVM0_9SACH | -
2-isopropylmalate hydratase (No1) | 2-isopropylmaleic acid + H2O + 2.9965e-05 prot_A0A0X8HVM0 → 2-isopropylmalate | cytoplasm | - | A0A0X8HVM0_9SACH | -
3-isopropylmalate dehydratase (reversible) (No1) | 2-isopropylmaleic acid + H2O + 2.9965e-05 prot_A0A0X8HVM0 → (2R,3S)-3-isopropylmalate | cytoplasm | - | A0A0X8HVM0_9SACH | -
3-isopropylmalate dehydrogenase | (2R,3S)-3-isopropylmalate + NAD → (2S)-2-isopropyl-3-oxosuccinate + H+ + NADH | cytoplasm | 1.1.1.85 | A0A109UYH1_9SACH | -
2-oxo-4-methyl-3-carboxypentanoate decarboxylation (No1) | (2S)-2-isopropyl-3-oxosuccinate + H+ + 2.2474e-07 prot_A0A0X8HUY9 → 4-methyl-2-oxopentanoate + CO2 | cytoplasm | - | A0A0X8HUY9_9SACH | -
leucine transaminase (reversible) (No1) | 4-methyl-2-oxopentanoate + L-glutamate + 2.584e-07 prot_A0A0X8HUY9 → 2-oxoglutarate + L-leucine | cytoplasm | - | A0A0X8HUY9_9SACH | -
isoleucine transaminase (No1) | 2-oxoglutarate + L-isoleucine + 2.584e-07 prot_A0A0X8HUY9 → (S)-3-methyl-2-oxopentanoate + L-glutamate | cytoplasm | - | A0A0X8HUY9_9SACH | -
isoleucine transaminase (reversible) (No1) | (S)-3-methyl-2-oxopentanoate + L-glutamate + 2.584e-07 prot_A0A0X8HUY9 → 2-oxoglutarate + L-isoleucine | cytoplasm | - | A0A0X8HUY9_9SACH | -
leucine transaminase (No1) | 2-oxoglutarate + L-leucine + 3.0933e-07 prot_A0A0X8HUY9 → 4-methyl-2-oxopentanoate + L-glutamate | cytoplasm | - | A0A0X8HUY9_9SACH | -
valine transaminase (reversible) (No1) | 3-methyl-2-oxobutanoate + L-glutamate + 2.584e-07 prot_A0A0X8HUY9 → 2-oxoglutarate + L-valine | cytoplasm | - | A0A0X8HUY9_9SACH | -
valine transaminase (No1) | 2-oxoglutarate + L-valine + 2.2474e-07 prot_A0A0X8HUY9 → 3-methyl-2-oxobutanoate + L-glutamate | cytoplasm | - | A0A0X8HUY9_9SACH | -
3-isopropylmalate dehydratase (No1) | (2R,3S)-3-isopropylmalate + 2.9965e-05 prot_A0A0X8HVM0 → 2-isopropylmaleic acid + H2O | cytoplasm | - | A0A0X8HVM0_9SACH | -

Genes: A0A0X8HRC3_9SACH, A0A109V045_9SACH, A0A120K1U0_9SACH, A0A109UYH1_9SACH, A0A120K0U6_9SACH, A0A109UY57_9SACH, A0A0X8HVM0_9SACH, A0A0X8HUY9_9SACH, A0A109UZP0_9SACH, A0A109UYD6_9SACH